A KEGG organism pathway
Organism: Pseudomonas parafulva (Prokaryotes > Bacteria > other Gammaproteobacteria > Pseudomonas)
The steps and any description are KEGG's general ones. This genome's genes are matched to them by orthology.

[Reaction sequence 1]
(1) L-Glutamate => L-Glutamyl-tRNA(Glu). tRNA(Glu) + L-Glutamate + ATP <=> L-Glutamyl-tRNA(Glu) + Diphosphate + AMP (R05578, EC 6.1.1.17). Catalysed by glutamyl-tRNA synthetase: NJ69_03820.
(2) L-Glutamyl-tRNA(Glu) => (S)-4-Amino-5-oxopentanoate. L-Glutamyl-tRNA(Glu) + NADPH + H+ <=> (S)-4-Amino-5-oxopentanoate + tRNA(Glu) + NADP+ (R04109, EC 1.2.1.70). Catalysed by glutamyl-tRNA reductase: NJ69_14545.
(3) (S)-4-Amino-5-oxopentanoate => 5-Aminolevulinate. 5-Aminolevulinate <=> (S)-4-Amino-5-oxopentanoate (R02272, EC 5.4.3.8). Catalysed by glutamate-1-semialdehyde 2,1-aminomutase: NJ69_15540.
(4) 5-Aminolevulinate => Porphobilinogen. 2 5-Aminolevulinate <=> Porphobilinogen + 2 H2O (R00036, EC 4.2.1.24). Catalysed by porphobilinogen synthase: NJ69_18240.
(5) Porphobilinogen => Hydroxymethylbilane. 4 Porphobilinogen + H2O <=> Hydroxymethylbilane + 4 Ammonia (R00084, EC 2.5.1.61). Catalysed by hydroxymethylbilane synthase: NJ69_17590.
(6) Hydroxymethylbilane => Uroporphyrinogen III. Hydroxymethylbilane <=> Uroporphyrinogen III + H2O (R03165, EC 4.2.1.75). Catalysed by uroporphyrinogen-III synthase: NJ69_17585.
(7) Uroporphyrinogen III => Coproporphyrinogen III. Uroporphyrinogen III <=> Coproporphyrinogen III + 4 CO2 (R03197, EC 4.1.1.37). Catalysed by uroporphyrinogen decarboxylase: hemE (NJ69_20195).
(8) Coproporphyrinogen III => Protoporphyrinogen IX. Coproporphyrinogen III + Oxygen <=> Protoporphyrinogen IX + 2 CO2 + 2 H2O (R03220, EC 1.3.3.3). Catalysed by coproporphyrinogen III oxidase: NJ69_18755. Alternatively: Coproporphyrinogen III + 2 S-Adenosyl-L-methionine <=> Protoporphyrinogen IX + 2 CO2 + 2 L-Methionine + 2 5'-Deoxyadenosine (R06895, EC 1.3.98.3). Catalysed by oxygen-independent coproporphyrinogen III oxidase: NJ69_10670.
(9) Protoporphyrinogen IX => Protoporphyrin. Protoporphyrinogen IX + 3 Acceptor <=> Protoporphyrin + 3 Reduced acceptor (R12605, EC 1.3.99.-). Catalysed by protoporphyrinogen IX oxidase: NJ69_16455.
(10) Protoporphyrin => Heme. Protoporphyrin + Fe2+ <=> Heme + 2 H+ (R00310, EC 4.98.1.1). Catalysed by protoporphyrin/coproporphyrin ferrochelatase: NJ69_14490.

[Reaction sequence 2]
(1) Cob(II)yrinate a,c diamide => Adenosyl cobyrinate a,c diamide. 2 ATP + 2 Cob(II)yrinate a,c diamide + [Reduced NADPH---hemoprotein reductase] <=> 2 Triphosphate + 2 Adenosyl cobyrinate a,c diamide + [Oxidized NADPH---hemoprotein reductase] (R12184, EC 2.5.1.17). Catalysed by cob(I)alamin adenosyltransferase: NJ69_13530; cob(I)alamin adenosyltransferase: NJ69_12260.
(2) Adenosyl cobyrinate a,c diamide => Adenosyl cobyrinate hexaamide. Adenosyl cobyrinate a,c diamide + 4 L-Glutamine + 4 ATP + 4 H2O <=> Adenosyl cobyrinate hexaamide + 4 L-Glutamate + 4 Orthophosphate + 4 ADP (R05225, EC 6.3.5.10). Catalysed by adenosylcobyric acid synthase: NJ69_12235.
(3) Adenosyl cobyrinate hexaamide => Adenosyl cobinamide. ATP + Adenosyl cobyrinate hexaamide + (R)-1-Aminopropan-2-ol <=> ADP + Orthophosphate + Adenosyl cobinamide (R07302, EC 6.3.1.10). Catalysed by cobalamin biosynthesis protein CobC: NJ69_12240; adenosylcobinamide-phosphate synthase: NJ69_12245.
(4) Adenosyl cobinamide => Adenosyl cobinamide phosphate. Adenosyl cobinamide + ATP <=> Adenosyl cobinamide phosphate + ADP (R05221, EC 2.7.1.156). Catalysed by adenosylcobinamide kinase / adenosylcobinamide-phosphate guanylyltransferase: NJ69_12230. Alternatively: Adenosyl cobinamide + GTP <=> Adenosyl cobinamide phosphate + GDP (R06558, EC 2.7.1.156). Catalysed by adenosylcobinamide kinase / adenosylcobinamide-phosphate guanylyltransferase: NJ69_12230.
- Alternative to steps 3-4: Adenosyl cobyrinate hexaamide => Adenosyl cobinamide phosphate. Adenosyl cobyrinate hexaamide + D-1-Aminopropan-2-ol O-phosphate + ATP <=> Adenosyl cobinamide phosphate + ADP + Orthophosphate (R06529, EC 6.3.1.10). Catalysed by cobalamin biosynthesis protein CobC: NJ69_12240; adenosylcobinamide-phosphate synthase: NJ69_12245.
(5) Adenosyl cobinamide phosphate => Adenosine-GDP-cobinamide. Adenosyl cobinamide phosphate + GTP <=> Adenosine-GDP-cobinamide + Diphosphate (R05222, EC 2.7.7.62). Catalysed by adenosylcobinamide kinase / adenosylcobinamide-phosphate guanylyltransferase: NJ69_12230.
(6) New starting compound: Dimethylbenzimidazole => N1-(5-Phospho-alpha-D-ribosyl)-5,6-dimethylbenzimidazole. Nicotinate D-ribonucleotide + Dimethylbenzimidazole <=> Nicotinate + N1-(5-Phospho-alpha-D-ribosyl)-5,6-dimethylbenzimidazole + H+ (R04148, EC 2.4.2.21). Catalysed by nicotinate-nucleotide--dimethylbenzimidazole phosphoribosyltransferase: NJ69_12225.
(7) N1-(5-Phospho-alpha-D-ribosyl)-5,6-dimethylbenzimidazole => alpha-Ribazole. N1-(5-Phospho-alpha-D-ribosyl)-5,6-dimethylbenzimidazole + H2O <=> alpha-Ribazole + Orthophosphate (R04594, EC 3.1.3.73). Catalysed by alpha-ribazole phosphatase: NJ69_12220.
(8) Adenosine-GDP-cobinamide + alpha-Ribazole => Cobamide coenzyme. Cobamide coenzyme + GMP <=> Adenosine-GDP-cobinamide + alpha-Ribazole (R05223, EC 2.7.8.26). Catalysed by adenosylcobinamide-GDP ribazoletransferase: NJ69_12215.

[Reaction sequence 3]
(1) L-Glutamyl-tRNA(Glu) => (S)-4-Amino-5-oxopentanoate. Reaction R04109 (NJ69_14545), as in step 2 of reaction sequence 1.
(2) (S)-4-Amino-5-oxopentanoate => 5-Aminolevulinate. Reaction R02272 (NJ69_15540), as in step 3 of reaction sequence 1.
(3) 5-Aminolevulinate => Porphobilinogen. Reaction R00036 (NJ69_18240), as in step 4 of reaction sequence 1.
(4) Porphobilinogen => Hydroxymethylbilane. Reaction R00084 (NJ69_17590), as in step 5 of reaction sequence 1.
(5) Hydroxymethylbilane => Uroporphyrinogen III. Reaction R03165 (NJ69_17585), as in step 6 of reaction sequence 1.
(6) Uroporphyrinogen III => Precorrin 2. 2 S-Adenosyl-L-methionine + Uroporphyrinogen III <=> 2 S-Adenosyl-L-homocysteine + Precorrin 2 (R03194, EC 2.1.1.107). Catalysed by uroporphyrin-III C-methyltransferase / precorrin-2 dehydrogenase / sirohydrochlorin ferrochelatase: NJ69_09455; uroporphyrin-III C-methyltransferase: NJ69_17580.
(7) Precorrin 2 => Sirohydrochlorin. Precorrin 2 + NAD+ <=> Sirohydrochlorin + NADH + H+ (R03947, EC 1.3.1.76). Catalysed by uroporphyrin-III C-methyltransferase / precorrin-2 dehydrogenase / sirohydrochlorin ferrochelatase: NJ69_09455.
(8) Sirohydrochlorin => Siroheme. Siroheme + 2 H+ <=> Fe2+ + Sirohydrochlorin (R02864, EC 4.99.1.4). Catalysed by uroporphyrin-III C-methyltransferase / precorrin-2 dehydrogenase / sirohydrochlorin ferrochelatase: NJ69_09455.

[Reaction sequence 4 (genes listed for only part of it)]
(1) Uroporphyrinogen III => Precorrin 2. Reaction R03194 (NJ69_09455, NJ69_17580), as in step 6 of reaction sequence 3.
(2) Precorrin 2 => Sirohydrochlorin. Reaction R03947 (NJ69_09455), as in step 7 of reaction sequence 3.
(3) Sirohydrochlorin => Cobalt-sirohydrochlorin. Reaction R05807. No gene is listed for this step.
(4) Cobalt-sirohydrochlorin => Cobalt-factor III. Cobalt-sirohydrochlorin + S-Adenosyl-L-methionine <=> Cobalt-factor III + S-Adenosyl-L-homocysteine (R05808, EC 2.1.1.151). Catalysed by precorrin-2/cobalt-factor-2 C20-methyltransferase: NJ69_21765.
(5) Cobalt-factor III => Cobalt-precorrin 4. S-Adenosyl-L-methionine + Cobalt-factor III + Reduced acceptor <=> S-Adenosyl-L-homocysteine + Cobalt-precorrin 4 + Acceptor (R11580, EC 2.1.1.272). Catalysed by cobalt-precorrin 5A hydrolase / cobalt-factor III methyltransferase / precorrin-3B C17-methyltransferase: NJ69_21770.
(6) Cobalt-precorrin 4 => Cobalt-precorrin 5A. Cobalt-precorrin 4 + S-Adenosyl-L-methionine <=> Cobalt-precorrin 5A + S-Adenosyl-L-homocysteine (R05810, EC 2.1.1.271). Catalysed by precorrin-4/cobalt-precorrin-4 C11-methyltransferase: NJ69_08360.
(7) Cobalt-precorrin 5A => Cobalt-precorrin 5B. Cobalt-precorrin 5A + H2O <=> Cobalt-precorrin 5B + Acetaldehyde (R07772, EC 3.7.1.12). Catalysed by cobalt-precorrin 5A hydrolase: NJ69_08355; cobalt-precorrin 5A hydrolase / cobalt-factor III methyltransferase / precorrin-3B C17-methyltransferase: NJ69_21770.
(8) Cobalt-precorrin 5B => Cobalt-precorrin 6. Cobalt-precorrin 5B + S-Adenosyl-L-methionine <=> Cobalt-precorrin 6 + S-Adenosyl-L-homocysteine (R07773, EC 2.1.1.195). Catalysed by cobalt-precorrin-5B (C1)-methyltransferase: NJ69_21745.
(9) Cobalt-precorrin 6 => Cobalt-dihydro-precorrin 6. Cobalt-precorrin 6 + NADH + H+ <=> Cobalt-dihydro-precorrin 6 + NAD+ (R05812, EC 1.3.1.106). Catalysed by precorrin-6A/cobalt-precorrin-6A reductase: NJ69_21740.
(10) Cobalt-dihydro-precorrin 6 => Cobalt-precorrin 7. Cobalt-dihydro-precorrin 6 + S-Adenosyl-L-methionine <=> Cobalt-precorrin 7 + S-Adenosyl-L-homocysteine + CO2 (R07774, EC 2.1.1.196). Catalysed by precorrin-6B C5,15-methyltransferase / cobalt-precorrin-6B C5,C15-methyltransferase: NJ69_21750.
(11) Cobalt-precorrin 7 => Cobalt-precorrin 8. Cobalt-precorrin 7 + S-Adenosyl-L-methionine <=> Cobalt-precorrin 8 + S-Adenosyl-L-homocysteine (R07775, EC 2.1.1.289). Catalysed by precorrin-6B C5,15-methyltransferase / cobalt-precorrin-6B C5,C15-methyltransferase: NJ69_21750.
(12) Cobalt-precorrin 8 <=> Cobyrinate (R05814, EC 5.4.99.60). Catalysed by precorrin-8X/cobalt-precorrin-8 methylmutase: NJ69_21760.
(13) Cobyrinate => Cob(II)yrinate a,c diamide. Cobyrinate + 2 L-Glutamine + 2 ATP + 2 H2O <=> Cob(II)yrinate a,c diamide + 2 L-Glutamate + 2 ADP + 2 Orthophosphate (R05815, EC 6.3.5.11). Catalysed by cobyrinic acid a,c-diamide synthase: NJ69_12255.

[Reaction sequence 5 (genes listed for only part of it)]
(1) Uroporphyrinogen III => Precorrin 2. Reaction R03194 (NJ69_09455, NJ69_17580), as in step 6 of reaction sequence 3.
(2) Precorrin 2 => Precorrin 3A. S-Adenosyl-L-methionine + Precorrin 2 <=> S-Adenosyl-L-homocysteine + Precorrin 3A + H+ (R03948, EC 2.1.1.130). Catalysed by precorrin-2/cobalt-factor-2 C20-methyltransferase: NJ69_21765.
(3) Precorrin 3A => Precorrin 3B. Reaction R05217. No gene is listed for this step.
(4) Precorrin 3B => Precorrin 4. S-Adenosyl-L-methionine + Precorrin 3B <=> S-Adenosyl-L-homocysteine + Precorrin 4 (R05180, EC 2.1.1.131). Catalysed by cobalt-precorrin 5A hydrolase / cobalt-factor III methyltransferase / precorrin-3B C17-methyltransferase: NJ69_21770.
(5) Precorrin 4 => Precorrin 5. S-Adenosyl-L-methionine + Precorrin 4 <=> S-Adenosyl-L-homocysteine + Precorrin 5 (R05181, EC 2.1.1.133). Catalysed by precorrin-4/cobalt-precorrin-4 C11-methyltransferase: NJ69_08360.
(6) Precorrin 5 => Precorrin 6X. Precorrin 6X + Acetate + S-Adenosyl-L-homocysteine <=> Precorrin 5 + S-Adenosyl-L-methionine + H2O (R05219, EC 2.1.1.152). Catalysed by precorrin-6A synthase: NJ69_05115.
(7) Precorrin 6X => Precorrin 6Y. Precorrin 6Y + NADP+ <=> Precorrin 6X + NADPH + H+ (R05150, EC 1.3.1.54). Catalysed by precorrin-6A/cobalt-precorrin-6A reductase: NJ69_21740.
(8) Precorrin 6Y => Precorrin 8X. 2 S-Adenosyl-L-methionine + Precorrin 6Y <=> 2 S-Adenosyl-L-homocysteine + Precorrin 8X + CO2 (R05149, EC 2.1.1.132). Catalysed by precorrin-6B C5,15-methyltransferase / cobalt-precorrin-6B C5,C15-methyltransferase: NJ69_21750.
(9) Precorrin 8X <=> Hydrogenobyrinate (R05177, EC 5.4.99.61). Catalysed by precorrin-8X/cobalt-precorrin-8 methylmutase: NJ69_21760.
(10) Hydrogenobyrinate => Hydrogenobyrinate a,c diamide. Hydrogenobyrinate + 2 L-Glutamine + 2 ATP + 2 H2O <=> Hydrogenobyrinate a,c diamide + 2 Orthophosphate + 2 L-Glutamate + 2 ADP (R05224, EC 6.3.5.9). Catalysed by cobyrinic acid a,c-diamide synthase: NJ69_12255.
(11) Hydrogenobyrinate a,c diamide => Cob(II)yrinate a,c diamide. Hydrogenobyrinate a,c diamide + Cobalt ion + ATP + H2O <=> Cob(II)yrinate a,c diamide + Orthophosphate + ADP + H+ (R05227, EC 6.6.1.2). Catalysed by cobaltochelatase CobN: NJ69_09070.

[Further reactions]
- Coproporphyrin III => Fe-coproporphyrin III. Fe-coproporphyrin III + 2 H+ <=> Coproporphyrin III + Fe2+ (R11329, EC 4.99.1.9). Catalysed by protoporphyrin/coproporphyrin ferrochelatase: NJ69_14490.
- Cob(I)yrinate a,c diamide => Adenosyl cobyrinate a,c diamide. Cob(I)yrinate a,c diamide + ATP <=> Adenosyl cobyrinate a,c diamide + Triphosphate (R05220, EC 2.5.1.17). Catalysed by cob(I)alamin adenosyltransferase: NJ69_13530; cob(I)alamin adenosyltransferase: NJ69_12260.
- Uroporphyrinogen I => Coproporphyrinogen I. Uroporphyrinogen I <=> Coproporphyrinogen I + 4 CO2 (R04972, EC 4.1.1.37). Catalysed by uroporphyrinogen decarboxylase: hemE.
- Protoporphyrin => Magnesium protoporphyrin. ATP + Protoporphyrin + Magnesium cation + H2O <=> ADP + Orthophosphate + Magnesium protoporphyrin + 2 H+ (R03877, EC 6.6.1.1). Catalysed by magnesium chelatase subunit I: NJ69_09065.
- Fe2+ => Fe3+. Oxygen + 4 Fe2+ + 4 H+ <=> 4 Fe3+ + 2 H2O (R00078, EC 1.16.3.1). Catalysed by bacterioferritin: NJ69_16155, NJ69_02335, NJ69_21580.
- Heme => Heme O. Heme + H2O + trans,trans-Farnesyl diphosphate <=> Heme O + Diphosphate (R07411, EC 2.5.1.141). Catalysed by heme o synthase: NJ69_00830.
- Heme => Biliverdin-IX-delta + Fe2+. Heme + 3 Reduced acceptor + 3 Oxygen <=> Biliverdin-IX-delta + CO + Fe2+ + 3 Acceptor + 3 H2O (R11816, EC 1.14.99.58). Catalysed by heme oxygenase (biliverdin-IX-beta and delta-forming): NJ69_01580; heme oxygenase (biliverdin-IX-beta and delta-forming): NJ69_13485.
- Heme => Biliverdin-IX-beta + Fe2+. Heme + 3 Reduced acceptor + 3 Oxygen <=> Biliverdin-IX-beta + CO + Fe2+ + 3 Acceptor + 3 H2O (R11817, EC 1.14.99.58). Catalysed by heme oxygenase (biliverdin-IX-beta and delta-forming): NJ69_01580; heme oxygenase (biliverdin-IX-beta and delta-forming): NJ69_13485.
- Cob(I)alamin => Cobamide coenzyme. ATP + Cob(I)alamin <=> Triphosphate + Cobamide coenzyme (R01492, EC 2.5.1.17). Catalysed by cob(I)alamin adenosyltransferase: NJ69_13530; cob(I)alamin adenosyltransferase: NJ69_12260.
- Cobinamide => Adenosyl cobinamide. ATP + Cobinamide <=> Triphosphate + Adenosyl cobinamide (R07268, EC 2.5.1.17). Catalysed by cob(I)alamin adenosyltransferase: NJ69_13530; cob(I)alamin adenosyltransferase: NJ69_12260.

The pathway described above: Porphyrin metabolism - Pseudomonas parafulva
KEGG pathway ppv00860
Class: Metabolism > Metabolism of cofactors and vitamins

[Modules complete in this genome]
- Heme biosynthesis, plants and bacteria, glutamate => heme (M00121)
- Cobalamin biosynthesis, cobyrinate a,c-diamide => cobalamin (M00122)
- Siroheme biosynthesis, glutamyl-tRNA => siroheme (M00846)
